L-ascorbate biosynthesis in Micromonospora coriariae

Class: Cofactor biosynthesis. Proteins placed by automatic annotation (unreviewed entries).

Other members. Genes: GA0070607_4624 (A0A1C4X3J0)
